Organism: Campylobacter showae RM3277. Proteins placed by automatic annotation (unreviewed entries).

Sub-pathway: 1-deoxy-D-xylulose 5-phosphate from D-glyceraldehyde 3-phosphate and pyruvate
Step 1 of 1: 1-deoxy-D-xylulose-5-phosphate synthase (EC 2.2.1.7). Genes: dxs (CAMSH0001_1962, C6RE69)
  D-glyceraldehyde 3-phosphate + pyruvate + H(+) = 1-deoxy-D-xylulose 5-phosphate + CO2 [RHEA:12605]

Pathway: 1-deoxy-D-xylulose 5-phosphate biosynthesis (metabolic intermediate biosynthesis) in Campylobacter showae RM3277.
